Organism: Mycolicibacterium phlei DSM 43239 = CCUG 21000. Proteins placed by automatic annotation (unreviewed entries).

Member: tRNA-guanosine(34) preQ1 transglycosylase (EC 2.4.2.29). Genes: tgt (MPHL21000_08185, A0A5N5V838)
  7-aminomethyl-7-carbaguanine + guanosine(34) in tRNA = 7-aminomethyl-7-carbaguanosine(34) in tRNA + guanine [RHEA:24104]

Pathway: tRNA-queuosine biosynthesis (trna modification) in Mycolicibacterium phlei DSM 43239 = CCUG 21000.
